Aminosugar metabolism in Enterobacter ludwigii UW5
Subsystem of AGORA2 Enterobacter ludwigii UW5, a genome-scale metabolic model of Enterobacter ludwigii UW5, version 2.01. It holds 13 reactions and 11 genes.

1. Hexosaminidase, EC 3.2.1.52
   N,N-diacetylchitobiose + H2O <=> 2 N-acetyl-D-glucosamine  (cytosol)
   Genes: Enterobacter_ludwigii_UW5__.RAST.CDS.870

2. N-Acetylglucosamine Kinase, EC 2.7.1.59
   N-acetyl-D-glucosamine + ATP => N-acetyl-D-glucosamine 6-phosphate(2-) + ADP + H+  (cytosol)

3. N-Acetylglucosamine-6-Phosphate Deacetylase, EC 3.5.1.25
   N-acetyl-D-glucosamine 6-phosphate(2-) + H2O => Acetate + D-Glucosamine 6-phosphate  (cytosol)
   Genes: Enterobacter_ludwigii_UW5__.RAST.CDS.1687

4. Glucosamine-6-Phosphate Deaminase, EC 3.5.99.6
   D-Glucosamine 6-phosphate + H2O => D-Fructose 6-phosphate + Ammonium  (cytosol)
   Genes: Enterobacter_ludwigii_UW5__.RAST.CDS.1688

5. Glutamine-Fructose-6-Phosphate Transaminase, EC 2.6.1.16
   D-Fructose 6-phosphate + L-glutamine => D-Glucosamine 6-phosphate + L-glutamate  (cytosol)
   Genes: Enterobacter_ludwigii_UW5__.RAST.CDS.396

6. N-acetylmannosamine 6-phosphate epimerase, EC 5.1.3.9
   N-acetyl-D-mannosamine 6-phosphate(2-) <=> N-acetyl-D-glucosamine 6-phosphate(2-)  (cytosol)
   Genes: Enterobacter_ludwigii_UW5__.RAST.CDS.4100

7. UDP-N-Acetylglucosamine Diphosphorylase, EC 2.7.7.23
   N-Acetyl-D-glucosamine 1-phosphate + H+ + UTP => Diphosphate + UDP-N-acetyl-alpha-D-glucosamine(2-)  (cytosol)
   Genes: Enterobacter_ludwigii_UW5__.RAST.CDS.395 and Enterobacter_ludwigii_UW5__.RAST.CDS.395

8. UDP-N-acetylglucosamine 2-epimerase, EC 5.1.3.14
   UDP-N-acetyl-alpha-D-glucosamine(2-) <=> UDP-N-acetyl-D-mannosamine  (cytosol)
   Genes: Enterobacter_ludwigii_UW5__.RAST.CDS.251

9. UDP-N-acetyl-D-mannosamine oxidoreductase, EC 1.1.1.336
   H2O + 2 NAD+ + UDP-N-acetyl-D-mannosamine => 3 H+ + 2 NADH + UDP-N-acetyl-D-mannosaminouronate  (cytosol)
   Genes: Enterobacter_ludwigii_UW5__.RAST.CDS.250

10. UDP-N-acetyl-D-glucosamine 2-epimerase (Hydrolysis), EC 3.2.1.183, 5.1.3.14, 5.1.3.7
   H2O + UDP-N-acetyl-alpha-D-glucosamine(2-) <=> N-acetyl-D-mannosamine + H+ + UDP  (cytosol)
   Genes: Enterobacter_ludwigii_UW5__.RAST.CDS.251

11. UDP-N-Acetylglucosamine 4-Epimerase, EC 5.1.3.7
   UDP-N-acetyl-alpha-D-glucosamine(2-) <=> UDP-N-acetyl-D-galactosamine(2-)  (cytosol)
   Genes: Enterobacter_ludwigii_UW5__.RAST.CDS.1746 or Enterobacter_ludwigii_UW5__.RAST.CDS.1746

12. UDP-N-acetylglucosamine acyltransferase, EC 2.3.1.129
   (R)-3-Hydroxytetradecanoyl-[acyl-carrier protein] + UDP-N-acetyl-alpha-D-glucosamine(2-) <=> acyl carrier protein + UDP-3-O-(3-hydroxytetradecanoyl)-N-acetylglucosamine  (cytosol)
   Genes: Enterobacter_ludwigii_UW5__.RAST.CDS.1189

13. UDP-N-acetylglucosamine 1-carboxyvinyltransferase (EC 2.5.1.7)
   Phosphoenolpyruvate + UDP-N-acetyl-alpha-D-glucosamine(2-) <=> phosphate + UDP-N-acetyl-3-O-(1-carboxyvinyl)-D-glucosamine  (cytosol)
   Genes: Enterobacter_ludwigii_UW5__.RAST.CDS.4526